PlantSEED subsystem: Glutamine, glutamate, aspartate, asparagine metabolism

Organism: Carica papaya. PlantSEED functional roles with their genes and reactions; genes were assigned by protein similarity to curated Arabidopsis enzymes.

Pyruvate,phosphate dikinase (EC 2.7.9.1)
  genes: evm.model.supercontig_16.74
  ATP + Phosphate + Pyruvate <=> PPi + AMP + Phosphoenolpyruvate + H+
Phosphoenolpyruvate carboxylase (EC 4.1.1.31)
  genes: evm.model.supercontig_52.175, evm.model.supercontig_1.236, evm.model.supercontig_1.237, evm.model.supercontig_97.104
  Phosphoenolpyruvate + H2CO3 => Phosphate + Oxaloacetate
Citrate synthase (si) (EC 2.3.3.1)
  genes: evm.model.supercontig_50.64, evm.model.supercontig_189.5
  CoA + H+ + Citrate <=> H2O + Acetyl-CoA + Oxaloacetate
Aspartate aminotransferase (EC 2.6.1.1)
  genes: evm.model.supercontig_52.159, evm.model.supercontig_86.22, evm.model.supercontig_78.75, evm.model.supercontig_532.4, evm.model.supercontig_20.227
  2-Oxoglutarate + L-Tyrosine <=> L-Glutamate + p-hydroxyphenylpyruvate
  2-Oxoglutarate + L-Phenylalanine <=> L-Glutamate + Phenylpyruvate
  2-Oxoglutarate + L-Aspartate <=> L-Glutamate + Oxaloacetate
Glutamate synthase [NADH] (EC 1.4.1.14)
  genes: evm.model.supercontig_3.65
  NAD + 2 L-Glutamate <=> NADH + 2-Oxoglutarate + L-Glutamine + H+
Asparagine synthetase [glutamine-hydrolyzing] (EC 6.3.5.4)
  genes: evm.model.supercontig_2307.1, evm.model.supercontig_2.434
  H2O + ATP + L-Aspartate + L-Glutamine <=> PPi + AMP + L-Glutamate + H+ + L-Asparagine
NADP-specific glutamate dehydrogenase (EC 1.4.1.4)
  genes: evm.model.supercontig_131.30, evm.model.supercontig_131.31
  H2O + NADP + L-Glutamate <=> NADPH + NH3 + 2-Oxoglutarate + H+
Ornithine aminotransferase (EC 2.6.1.13)
  genes: evm.model.supercontig_17.2
  2-Oxoglutarate + Ornithine <=> L-Glutamate + L-Glutamate5-semialdehyde
Glutamine synthetase type II, eukaryotic (EC 6.3.1.2)
  genes: evm.model.supercontig_298.1, evm.model.supercontig_116.73, evm.model.supercontig_3.364, evm.model.supercontig_16.50
  ATP + NH3 + L-Glutamate <=> ADP + Phosphate + L-Glutamine + H+
Arginase (EC 3.5.3.1)
  genes: evm.model.supercontig_824.4, evm.model.supercontig_145.18
  H2O + L-Arginine => Ornithine + Urea
Aconitate hydratase (EC 4.2.1.3)
  genes: evm.model.supercontig_6.311, evm.model.supercontig_12.301, evm.model.supercontig_87.76
  D-threo-Isocitric acid <=> H2O + cis-Aconitate
  Citrate <=> H2O + cis-Aconitate
L-3-cyanoalanine synthase (EC 4.4.1.9)
  genes: evm.model.supercontig_11.22
  L-Cysteine + HCN => H+ + H2S + L-3-Cyanoalanine
Cyanoalanine nitrilase (EC 3.5.5.4)
  genes: evm.model.supercontig_195.34, evm.model.supercontig_104.84
  2 H2O + L-3-Cyanoalanine <=> NH3 + L-Aspartate
Isocitrate dehydrogenase [NADP] (EC 1.1.1.42)
  genes: evm.model.supercontig_118.1, evm.model.supercontig_178.15, evm.model.supercontig_118.2, evm.model.supercontig_178.11, evm.model.supercontig_108.34
  NADP + D-threo-Isocitric acid <=> NADPH + CO2 + 2-Oxoglutarate
Ferredoxin-dependent glutamate synthase (EC 1.4.7.1)
  genes: evm.model.supercontig_5.173
  2 L-Glutamate + 2 Oxidized-ferredoxins <=> 2-Oxoglutarate + L-Glutamine + 2 H+ + 2 Reduced-ferredoxins
3-cyanoalanine hydratase (4.2.1.65)
  genes: evm.model.supercontig_195.34, evm.model.supercontig_104.84
  L-Asparagine <=> H2O + L-3-Cyanoalanine

Class: Amino acids

MetaCyc pathways covered: L-arginine degradation I (arginase pathway); L-asparagine biosynthesis I; L-aspartate biosynthesis; cyanide detoxification I; L-glutamate biosynthesis IV; L-glutamate biosynthesis III; L-glutamate biosynthesis V; L-glutamine biosynthesis III